Organism: Oryza meridionalis
Source: PlantRegMap (part 4 of 4)
Method: promoter scan with the factor's binding motif, no further support

Genes with the motif in their promoter, continued:
OMERI01G39670, OMERI06G22760, OMERI01G32000, OMERI10G11870, OMERI06G01860, OMERI10G10920, OMERI01G35210, OMERI10G07220, OMERI04G15260, OMERI01G05200, OMERI05G01320, OMERI12G07460, OMERI05G01770, OMERI11G11200, OMERI03G21250, OMERI01G31860, OMERI03G38040, OMERI03G35500, OMERI04G26010, OMERI04G22020, OMERI03G09810, OMERI01G29680, OMERI02G29850, OMERI07G07120, OMERI03G15650,
OMERI04G07870, OMERI11G15170, OMERI03G34900, OMERI10G04760, OMERI01G25950, OMERI06G04070, OMERI06G23260, OMERI03G17150, OMERI04G00500, OMERI02G19510, OMERI12G02590, OMERI03G19970, OMERI05G20160, OMERI08G15390, OMERI06G11630, OMERI07G23790, OMERI11G17390, OMERI01G13590, OMERI11G01130, OMERI02G30620, OMERI08G09670, OMERI06G05040, OMERI01G13610, OMERI06G24170, OMERI02G20510,
OMERI01G04200, OMERI11G15700, OMERI06G16580, OMERI07G03200, NCRNA_7031, OMERI04G09700, OMERI02G17210, OMERI01G25810, OMERI01G24370, OMERI03G19660, OMERI10G12080, OMERI06G02470, OMERI12G07660, OMERI09G08300, NCRNA_240, OMERI09G03620, OMERI03G10970, OMERI04G09620, OMERI04G13420, OMERI03G37270, OMERI07G20620, OMERI05G20240, OMERI09G07930, OMERI11G08930, OMERI01G04810,
OMERI08G17350, OMERI03G28300, OMERI05G13150, OMERI02G09690, OMERI07G19140, OMERI01G01880, OMERI01G08180, NCRNA_157, OMERI04G11200, OMERI12G00360, OMERI09G12490, OMERI07G05060, OMERI01G18720, OMERI02G14160, OMERI04G16060, OMERI09G09030, NCRNA_6719, OMERI02G31370, OMERI01G19420, OMERI07G04390, OMERI09G05520, OMERI06G11280, OMERI08G04080, OMERI12G14980, OMERI02G11700,
OMERI04G22870, OMERI01G10410, OMERI06G10840, OMERI10G06090, OMERI07G19780, OMERI02G25340, OMERI01G21100, OMERI04G09420, OMERI05G01480, OMERI01G35390, OMERI05G11010, OMERI06G05180, OMERI10G07270, OMERI05G19230, OMERI03G30190, OMERI06G21610, OMERI07G19310, OMERI07G15110, OMERI06G24860, OMERI01G40930, OMERI12G05270, OMERI08G01000, OMERI11G13510, OMERI01G00970, OMERI01G29280,
OMERI08G12730, OMERI04G13990, OMERI07G11500, OMERI10G03940, OMERI09G10800, OMERI05G01940, OMERI04G17170, OMERI05G07890, OMERI12G11170, OMERI12G03040, OMERI03G31420, OMERI07G07090, OMERI01G09560, OMERI06G23540, OMERI05G18710, OMERI08G01510, OMERI10G02460, OMERI03G08890, OMERI06G24360, OMERI01G31190, OMERI02G33800, OMERI07G13200, OMERI07G06380, OMERI05G06890, OMERI03G34140,
OMERI01G41820, OMERI04G11170, OMERI01G00340, OMERI06G18850, OMERI12G02070, OMERI12G14550, OMERI02G01330, OMERI10G13990, OMERI09G05650, NCRNA_887, OMERI02G18270, OMERI11G18590, OMERI02G26870, OMERI04G19910, OMERI12G00770, OMERI03G16890, OMERI03G13860, OMERI01G15770, OMERI08G12290, OMERI03G00910, OMERI11G03520, OMERI02G02870, OMERI11G15720, OMERI12G02830, OMERI01G10350,
OMERI03G18030, OMERI03G26630, OMERI02G16350, OMERI02G20490, OMERI03G37830, OMERI09G11480, OMERI10G07280, OMERI11G14730, OMERI01G40300, OMERI10G04930, OMERI06G26360, OMERI07G03070, OMERI07G20830, OMERI08G14050, OMERI04G20790, OMERI04G12390, OMERI05G11250, OMERI01G28410, OMERI05G01640, OMERI08G00480, OMERI06G21220, OMERI02G06950, OMERI01G28920, OMERI05G09850, OMERI12G14970,
OMERI12G12840, OMERI07G00430, OMERI08G13530, OMERI02G01380, OMERI01G22010, OMERI05G23030, OMERI11G10100, OMERI04G03850, OMERI05G23470, OMERI02G15980, OMERI05G20540, OMERI08G15200, OMERI12G02690, OMERI03G32770, OMERI04G01290, OMERI08G15870, OMERI08G18830, OMERI09G06420, OMERI06G03140, OMERI03G22800, OMERI12G09620, OMERI01G29170, OMERI03G30360, OMERI11G00750, OMERI10G09280,
OMERI10G09090, OMERI08G00050, OMERI02G10660, OMERI06G04490, OMERI03G28370, OMERI09G02400, OMERI11G07900, OMERI01G25780, OMERI12G13020, OMERI04G13870, OMERI10G07030, OMERI03G33680, OMERI05G05380, OMERI11G02580, OMERI03G18540, OMERI05G21250, OMERI02G30600, OMERI09G12470, OMERI02G23740, OMERI06G12260, OMERI06G25400, OMERI11G01140, OMERI01G25170, OMERI10G00450, OMERI05G05180,
OMERI06G12600, OMERI02G35360, OMERI07G04020, OMERI12G11890, OMERI04G04600, OMERI09G04610, OMERI07G02220, OMERI03G19650, OMERI02G08950, OMERI11G02970, OMERI01G32960, OMERI01G20930, OMERI03G02610, OMERI07G03190, OMERI08G17590, OMERI03G35990, OMERI06G07930, OMERI07G18290, OMERI03G25360, OMERI03G29570, OMERI11G11460, OMERI04G16230, OMERI04G00040, OMERI02G29300, OMERI04G03100,
OMERI10G02840, OMERI01G04830, OMERI10G02930, OMERI10G06970, OMERI08G04170, OMERI02G03930, OMERI03G13590, OMERI07G06100, OMERI11G06430, OMERI03G30290, OMERI02G26010, OMERI05G01240, OMERI07G22530, OMERI05G15610, OMERI01G23120, OMERI12G01510, OMERI01G07390, OMERI10G12240, OMERI06G01670, OMERI06G06600, OMERI05G05010, OMERI05G21390, OMERI07G04860, OMERI01G00920, OMERI04G23910,
OMERI01G01770, OMERI08G15740, OMERI03G09330, OMERI01G28280, OMERI12G13250, OMERI02G20140, OMERI05G23510, OMERI02G12210, OMERI01G26960, OMERI08G01330, OMERI05G14500, OMERI05G09490, OMERI01G36460, OMERI02G18220, OMERI05G17090, OMERI01G22800, OMERI03G16660, OMERI10G15110, NCRNA_971, OMERI06G08770, OMERI06G07710, OMERI02G11770, OMERI06G15370, OMERI02G01060, OMERI06G26500,
OMERI08G08940, OMERI01G16890, OMERI12G05220, OMERI09G07260, OMERI02G05310, OMERI01G03140, OMERI05G19290, OMERI06G27280, OMERI08G00150, OMERI07G20390, OMERI10G11430, OMERI08G10100, OMERI07G13960, OMERI02G28390, OMERI01G20290, OMERI10G11250, OMERI02G22680, OMERI04G06140, OMERI02G19730, OMERI05G20950, OMERI04G10970, OMERI06G26880, OMERI04G24550, OMERI03G02490, OMERI04G11280,
OMERI01G35080, OMERI06G13260, OMERI06G18200, OMERI08G07710, OMERI05G10450, OMERI09G03430, OMERI03G05600, OMERI08G11840, OMERI03G19340, OMERI01G13070, OMERI02G03260, OMERI02G26490, OMERI07G14000, OMERI06G24920, OMERI05G14710, OMERI03G05100, OMERI02G11530, OMERI02G20710, OMERI01G02910, OMERI04G14100, OMERI03G27150, OMERI10G12650, OMERI01G09080, OMERI12G10140, OMERI08G14600,
OMERI06G11890, OMERI02G20620, OMERI08G10690, OMERI04G21730, OMERI10G09270, OMERI05G20140, OMERI01G11840, OMERI06G22810, OMERI01G20570, OMERI10G02150, OMERI05G15150, OMERI01G39280, OMERI03G20430, OMERI01G08190, OMERI04G12010, OMERI02G18040, OMERI11G18940, OMERI02G31980, OMERI01G17010, OMERI11G17840, OMERI02G16180, OMERI01G03250, OMERI11G11750, OMERI09G09000, OMERI09G05560,
OMERI06G07890, OMERI03G23040, OMERI04G09940, OMERI10G11240, OMERI02G34280, OMERI07G04910, OMERI01G14090, OMERI04G02150, OMERI01G17470, OMERI10G00940, OMERI07G08220, OMERI06G25960, OMERI03G07650, OMERI03G15040, OMERI01G02580, OMERI01G37800, OMERI01G03720, OMERI03G00880, OMERI06G22090, OMERI02G07530, OMERI03G13940, OMERI05G12810, OMERI04G03930, OMERI01G38440, OMERI01G09040,
OMERI01G21750, OMERI06G13640, OMERI03G18380, OMERI04G15070, OMERI01G25770, OMERI07G04250, NCRNA_557, OMERI03G15100, OMERI01G39620, OMERI02G34900, OMERI02G30780, OMERI11G01250, OMERI06G27470, OMERI07G11440, OMERI06G02330, OMERI08G07600, OMERI11G05980, OMERI04G21690, OMERI02G03700, OMERI10G11590, OMERI11G08030, OMERI07G22660, OMERI07G04190, OMERI06G26590, OMERI10G01900,
OMERI11G11250, OMERI07G19980, OMERI06G01640, OMERI12G06310, OMERI01G20010, OMERI02G07190, OMERI07G13700, OMERI10G12070, OMERI11G15390, OMERI07G09980, OMERI06G03960, OMERI07G06780, OMERI02G24720, OMERI02G14440, OMERI04G19740, OMERI09G08940, OMERI01G02360, OMERI05G13190, OMERI01G13080, OMERI07G15210, OMERI02G13720, OMERI02G26230, OMERI02G19970, OMERI12G14770, OMERI01G37650,
OMERI04G12320, OMERI01G20040, OMERI12G04550, OMERI01G22870, OMERI06G02080, OMERI01G35500, OMERI01G22420, OMERI02G33690, OMERI01G14750, OMERI12G06060, NCRNA_6675, OMERI05G24060, OMERI04G18760, OMERI12G08690, OMERI03G09640, OMERI03G21920, OMERI12G12560, OMERI01G16990, OMERI04G16410, OMERI03G27190, OMERI12G03370, OMERI08G18080, OMERI04G10530, OMERI09G12790, OMERI08G07430,
OMERI10G07730, OMERI02G15100, OMERI10G01210, OMERI03G37580, OMERI01G07980, OMERI09G12190, OMERI05G04210, OMERI03G00320, OMERI06G23490, NCRNA_1276, OMERI11G16270, OMERI09G00510, OMERI03G10430, OMERI01G01100, OMERI04G13210, OMERI11G11180, OMERI03G35430, OMERI11G18460, OMERI09G13180, OMERI02G34970, OMERI05G15240, OMERI05G12850, OMERI03G18610, OMERI03G23350, OMERI06G04630,
OMERI04G01050, OMERI07G07000, OMERI11G04150, NCRNA_156, OMERI08G18330, OMERI01G07760, OMERI03G35390, NCRNA_369, OMERI05G00790, OMERI08G01890, OMERI02G15820, OMERI01G26240, OMERI11G15760, OMERI06G13490, OMERI05G04520, OMERI07G18060, OMERI04G24070, OMERI05G05080, OMERI03G26370, NCRNA_1339, OMERI11G08830, OMERI04G25490, OMERI07G04040, OMERI01G06530, OMERI02G01130,
OMERI10G09300, OMERI12G01780, OMERI02G32410, OMERI04G15430, OMERI06G24680, OMERI07G14860, OMERI04G15530, OMERI02G17650, OMERI07G21890, OMERI02G31170, OMERI03G01520, OMERI06G22050, OMERI02G32970, OMERI09G00770, OMERI11G07880, OMERI05G14580, NCRNA_407, OMERI03G35210, OMERI04G10140, OMERI02G11690, OMERI01G10730, OMERI01G24980, OMERI04G12160, NCRNA_123, OMERI01G05130,
OMERI02G03430, OMERI08G00880, OMERI06G02580, OMERI07G06440, OMERI08G13220, OMERI03G04860, OMERI01G31400, OMERI08G12160, OMERI05G22200, OMERI01G03650, OMERI12G00350, OMERI07G17080, OMERI12G02910, OMERI06G15410, OMERI07G04290, OMERI10G11700, OMERI02G33180, OMERI04G16310, OMERI06G10980, OMERI12G01000, OMERI10G11650, OMERI01G05980, OMERI07G17410, OMERI02G25890, OMERI02G18520,
OMERI11G16880, OMERI05G19830, OMERI06G10310, OMERI05G17100, OMERI02G19390, OMERI09G01240, OMERI02G22910, OMERI06G01380, OMERI10G11690, OMERI10G03150, TRNA_81, OMERI10G12410, OMERI07G13270, OMERI10G11460, OMERI08G00560, OMERI08G13440, OMERI03G33500, OMERI07G09260, OMERI05G14490, OMERI01G10880, OMERI03G16990, OMERI05G14530, OMERI07G04000, OMERI06G11320, OMERI06G19750,
NCRNA_785, OMERI11G00290, OMERI02G19050, NCRNA_231, OMERI09G12150, OMERI05G08380, OMERI12G12140, OMERI02G22250, OMERI12G03000, OMERI03G31440, OMERI03G21470, OMERI06G03320, OMERI07G12080, OMERI04G09150, OMERI10G06920, OMERI07G10420, OMERI01G08060, OMERI01G12790, OMERI06G23290, OMERI12G11070, OMERI02G35890, OMERI04G08050, OMERI11G06620, OMERI08G07500, OMERI04G15000,
OMERI02G07300, OMERI07G07930, OMERI09G14860, OMERI11G15320, OMERI01G24710, OMERI10G00080, OMERI05G08440, OMERI06G26840, OMERI09G01910, OMERI06G25450, OMERI03G35040, OMERI03G08260, OMERI04G19330, OMERI02G18840, OMERI02G31400, OMERI05G01500, OMERI02G15650, OMERI05G17110, OMERI07G11250, OMERI05G06260, OMERI03G04100, OMERI10G02350, OMERI02G15400, OMERI05G16520, OMERI03G06230,
OMERI01G35890, OMERI01G01490, OMERI07G01070, OMERI11G14030, OMERI02G27730, OMERI01G09110, OMERI07G06690, OMERI09G03630, OMERI07G18150, OMERI01G30710, OMERI01G12280, OMERI02G23400, OMERI04G12020, OMERI12G05800, OMERI12G12810, OMERI01G35440, OMERI04G22930, OMERI11G13650, OMERI02G20100, OMERI02G36300, OMERI06G20050, OMERI09G10910, NCRNA_402, OMERI01G15290, OMERI03G29420,
OMERI01G06220, OMERI11G09430, OMERI05G12170, OMERI06G09830, OMERI11G07060, OMERI11G05010, OMERI01G35660, OMERI04G17630, OMERI05G15510, OMERI03G16870, OMERI06G27060, OMERI12G11580, OMERI09G12410, OMERI02G03230, OMERI11G03410, OMERI04G17060, OMERI09G06340, OMERI08G06010, OMERI01G29090, OMERI10G09450, OMERI04G08340, OMERI03G13270, OMERI05G12500, OMERI08G01940, NCRNA_7053,
OMERI07G00270, OMERI08G14640, OMERI01G42240, OMERI05G09200, OMERI12G07060, OMERI04G14150, OMERI01G39980, OMERI03G16720, OMERI03G36560, OMERI01G26280, OMERI08G18490, OMERI04G11860, OMERI06G13470, OMERI05G13180, OMERI03G35680, OMERI10G14240, OMERI03G04490, OMERI10G09620, OMERI08G14920, OMERI06G11060, OMERI03G01510, OMERI07G16950, OMERI11G15900, OMERI03G33040, OMERI01G13730,
OMERI01G21590, OMERI06G08900, OMERI08G18380, OMERI06G13530, OMERI06G01360, OMERI04G15610, OMERI09G11800, OMERI02G21370, OMERI01G35310, OMERI01G19520, OMERI03G29960, OMERI01G17760, OMERI02G30040, OMERI04G04620, OMERI01G20920, OMERI06G17320, NCRNA_857, OMERI02G20800, OMERI03G35870, OMERI01G06300, OMERI03G10470, OMERI05G19500, OMERI06G15620, OMERI10G04970, OMERI05G17950,
OMERI09G10030, OMERI11G06840, OMERI09G09590, OMERI09G02330, OMERI04G00410, OMERI10G13310, OMERI06G10430, OMERI04G12570, OMERI09G07310, OMERI12G12520, OMERI02G25310, OMERI03G30230, OMERI11G08280, OMERI07G19940, OMERI06G10460, OMERI03G06750, OMERI03G16320, OMERI02G06160, OMERI07G14130, OMERI05G13110, OMERI04G02120, OMERI11G17750, OMERI09G05970, OMERI03G11180, OMERI06G11510,
OMERI01G15700, OMERI07G18760, OMERI03G11770, OMERI03G31430, OMERI04G15200, OMERI04G07860, OMERI11G05090, OMERI06G11920, OMERI09G14410, OMERI03G24350, OMERI03G13390, OMERI04G19660, OMERI10G09340, OMERI01G02650, OMERI06G25920, OMERI01G07110, OMERI01G19840, OMERI09G10190, OMERI11G02220, OMERI01G02430, OMERI11G03020, OMERI07G04180, OMERI04G24780, OMERI01G38860, OMERI03G37540,
OMERI07G01680, OMERI02G13970, TRNA_119, OMERI02G18850, OMERI06G08780, OMERI03G30600, OMERI01G12500, OMERI02G28410, OMERI07G15850, OMERI06G18770, OMERI07G07280, OMERI05G19690, OMERI01G23020, OMERI02G02630, OMERI01G20100, OMERI04G06030, OMERI07G01950, OMERI02G19350, OMERI12G11120, OMERI01G21110, OMERI04G13020, OMERI06G25120, OMERI01G16520, OMERI06G23560, OMERI05G08860,
OMERI06G27580, OMERI05G10830, OMERI04G10920, OMERI05G17710, OMERI01G14730, OMERI01G04510, OMERI06G08410, TRNA_53, OMERI02G33550, OMERI05G12050, OMERI07G22980, OMERI10G11220, OMERI12G07520, OMERI08G17310, OMERI02G31810, OMERI11G10240, OMERI07G03860, OMERI08G13770, OMERI06G24580, OMERI05G23730, OMERI06G17380, OMERI10G10180, OMERI03G00440, OMERI10G00660, OMERI07G04730,
OMERI09G03960, OMERI08G16530, OMERI01G19800, OMERI07G17900, OMERI01G37910, OMERI01G14700, OMERI09G03000, OMERI06G23320, OMERI02G34920, OMERI03G27530, OMERI08G05490, OMERI08G16450, OMERI09G05690, OMERI05G02740, OMERI11G08890, OMERI06G27310, OMERI03G17600, OMERI05G22810, OMERI02G25580, OMERI10G11210, OMERI04G14400, OMERI01G36600, OMERI09G06560, OMERI02G08030, OMERI06G15330,
OMERI04G19390, OMERI03G33790, OMERI08G13390, OMERI06G25170, OMERI05G03680, OMERI12G05780, OMERI05G14290, OMERI09G08180, OMERI07G19690, OMERI04G02230, OMERI08G01480, OMERI10G04060, OMERI12G08360, OMERI01G32630, OMERI02G13530, OMERI03G22820, OMERI01G20650, OMERI02G07500, OMERI06G26630, OMERI02G06680, PFP-ALPHA, OMERI10G00460, OMERI04G16490, OMERI01G34900, NCRNA_7201,
OMERI02G29370, OMERI12G11390, OMERI04G17970, OMERI05G20150, OMERI08G14540, OMERI03G15290, OMERI04G07220, OMERI11G18000, OMERI05G09150, OMERI02G06080, OMERI07G16130, OMERI01G20720, OMERI06G19020, OMERI02G19810, OMERI07G16570, OMERI10G14300, OMERI10G05280, OMERI01G17850, OMERI07G02600, OMERI02G10640, OMERI04G10630, OMERI08G08910, OMERI01G06590, OMERI07G13230, MLO,
OMERI04G09270, OMERI04G01250, OMERI05G11760, OMERI02G03500, OMERI06G27380, OMERI07G08750, OMERI05G21300, OMERI02G24760, OMERI08G14140, OMERI03G23860, OMERI08G07480, OMERI03G14900, OMERI07G19890, OMERI05G03150, OMERI11G10400, OMERI07G10650, OMERI09G14350, OMERI05G09230, OMERI07G06940, TRNA_217, OMERI03G12710, OMERI07G15190, OMERI02G22960, OMERI06G04870, OMERI07G19630,
OMERI09G03600, OMERI03G19170, OMERI09G09780, NCRNA_603, OMERI01G35650, OMERI01G37760, OMERI07G01030, OMERI01G24260, OMERI04G02580, OMERI10G14040, OMERI09G10070, OMERI02G10060, OMERI09G13220, OMERI05G02040, OMERI01G36190, OMERI09G06750, OMERI04G08940, OMERI11G10500, OMERI01G26940, OMERI01G12310, OMERI03G32690, OMERI01G00410, OMERI02G20120, OMERI01G19430, OMERI12G09750,
OMERI04G00850, OMERI04G14380, OMERI10G12830, OMERI06G05190, OMERI04G14210, OMERI02G07020, OMERI04G25360, OMERI07G03820, OMERI02G08590, OMERI09G01440, OMERI10G08450, OMERI09G03930, OMERI03G04370, OMERI03G27980, OMERI07G02260, OMERI07G16470, OMERI03G06370, OMERI10G12090, OMERI08G02490, OMERI08G02940, OMERI06G08390, OMERI08G11810, OMERI07G13490, OMERI08G17790, OMERI02G35140,
OMERI08G06560, OMERI01G37270, OMERI10G03860, OMERI08G06610, OMERI02G15080, OMERI05G01900, OMERI03G32180, OMERI07G08410, OMERI06G27170, OMERI02G00380, OMERI01G32750, OMERI07G04990, OMERI11G15200, OMERI02G17290, OMERI06G08650, OMERI10G09170, OMERI12G06930, OMERI04G24760, OMERI01G23900, OMERI06G21200, OMERI07G23730, OMERI03G29890, OMERI02G14320, OMERI04G22550, OMERI05G02210,
OMERI12G11920, OMERI01G18520, OMERI01G37240, OMERI09G07270, OMERI02G07380, OMERI04G23950, OMERI05G10490, OMERI05G17220, OMERI07G02510, OMERI05G07020, OMERI05G12650, OMERI07G14090, OMERI02G08780, OMERI01G34890, OMERI11G04430, OMERI02G17700, OMERI06G18730, OMERI11G14700, OMERI11G14480, OMERI05G14210, OMERI05G20550, OMERI02G15970, OMERI03G26000, OMERI03G06220, OMERI09G14730,
OMERI02G14680, OMERI01G39180, OMERI01G35820, OMERI03G22770, OMERI05G08130, OMERI07G23490, OMERI04G18390, OMERI07G20210, OMERI07G15370, TRNA_379, OMERI01G21800, OMERI03G23500, OMERI05G15870, OMERI05G23490, OMERI05G03000, OMERI03G05840, OMERI07G03570, OMERI07G03210, OMERI07G14160, OMERI06G05820, OMERI06G21480, OMERI09G03230, OMERI01G07560, OMERI02G08940, OMERI07G18810,
OMERI04G18340, OMERI07G17000, OMERI07G21250, OMERI07G04890, OMERI01G08290, OMERI07G18070, OMERI03G31380, OMERI11G14010, OMERI02G07570, OMERI02G13290, OMERI07G05360, OMERI05G11350, OMERI02G26670, OMERI04G15150, NCRNA_1380, OMERI04G08130, OMERI05G01730, OMERI06G10090, OMERI03G31310, OMERI01G28380, OMERI05G05090, OMERI06G16470, OMERI11G06390, OMERI02G26960, OMERI03G22460,
OMERI08G15090, OMERI03G27130, OMERI06G22220, OMERI05G06160, OMERI02G15160, OMERI02G32500, TRNA_137, OMERI09G00730, OMERI07G16030, OMERI03G11860, OMERI05G01610, OMERI01G33880, OMERI07G02910, OMERI03G11920, OMERI09G04430, OMERI11G00640, OMERI02G24060, OMERI06G27510, OMERI07G17860, OMERI10G14410, OMERI02G20400, OMERI03G21190, OMERI05G14550, OMERI09G07380, OMERI07G21090,
OMERI09G11040, OMERI10G03470, OMERI03G06080, OMERI12G09990, OMERI07G17040, OMERI05G13410, OMERI02G33470, OMERI12G04620, OMERI06G20340, OMERI04G22120, OMERI03G19680, NCRNA_747, OMERI02G05800, OMERI02G13680, OMERI11G14020, OMERI05G02800, OMERI02G02470, OMERI02G20780, OMERI10G05720, OMERI09G03610, OMERI07G18110, OMERI01G04840, OMERI01G41600, OMERI06G20410, OMERI07G05400,
OMERI02G03830, OMERI02G22950, OMERI11G03680, OMERI06G13800, OMERI12G12240, OMERI06G26730, OMERI02G15950, OMERI04G22610, OMERI02G24820, OMERI06G08430, OMERI09G01850, OMERI01G40170, OMERI03G10560, OMERI01G37810, OMERI02G35050, OMERI01G11850, OMERI06G02500, OMERI06G12530, OMERI06G04360, OMERI01G03590, OMERI06G19160, TRNA_268, OMERI09G05800, OMERI07G16960, OMERI01G35760,
OMERI06G05570, OMERI02G21360, OMERI01G14650, OMERI09G10130, OMERI01G37730, OMERI01G01040, TRNA_302, OMERI11G06930, OMERI10G10010, OMERI01G38480, OMERI06G14970, OMERI02G05460, OMERI02G23450, OMERI10G00740, OMERI02G14670, OMERI03G26190, OMERI08G16880, OMERI09G13920, OMERI07G05690, OMERI05G06940, OMERI02G09130, OMERI05G09440, OMERI02G30700, OMERI10G08040, OMERI06G15290,
OMERI03G05250, OMERI01G14400, OMERI07G00550, OMERI07G18320, OMERI09G14300, OMERI10G05840, OMERI12G04780, OMERI05G19170, OMERI02G34310, OMERI06G06310, OMERI03G31710, OMERI10G07150, OMERI10G05440, OMERI02G06720, OMERI11G01060, OMERI01G30340, OMERI03G09130, OMERI02G28000, OMERI02G00840, OMERI02G33820, OMERI02G29830, OMERI01G21440, OMERI06G21430, OMERI02G32760, OMERI01G36670,
OMERI02G20440, OMERI05G22640, OMERI02G09120, OMERI07G15910, OMERI08G08450, OMERI06G02050, OMERI10G14250, OMERI02G19420, OMERI09G04250, OMERI02G33050, OMERI03G03430, OMERI05G21490, OMERI03G34340, OMERI11G18290, OMERI02G30670, OMERI05G19160, OMERI03G08070, OMERI03G37920, OMERI04G00270, OMERI01G32810, OMERI02G33000, OMERI04G21050, OMERI12G11310, OMERI07G01550, OMERI06G21580,
OMERI03G14550, OMERI01G18240, OMERI09G13470, OMERI07G20560, OMERI11G17220, OMERI03G33780, OMERI08G13050, OMERI01G25040, OMERI09G07880, OMERI10G14450, OMERI01G39370, OMERI02G05610, OMERI07G11360, OMERI01G39920, OMERI02G16050, OMERI11G13370, OMERI11G12340, OMERI02G28480, OMERI12G00370, OMERI03G02010, OMERI07G01370, OMERI12G06850, OMERI12G00190, OMERI12G09340, OMERI06G22820,
OMERI06G24150, OMERI10G06320, NCRNA_7138, OMERI05G17420, OMERI05G00430, OMERI11G13040, OMERI06G02160, OMERI01G18970, OMERI07G23140, OMERI09G04580, OMERI03G26550, OMERI01G21540, OMERI01G10040, OMERI11G05650, OMERI03G14280, OMERI05G15520, OMERI02G26860, OMERI06G15580, OMERI02G31530, OMERI04G14390, OMERI02G03510, OMERI01G19410, OMERI02G33900, OMERI12G06760, OMERI03G37670,
OMERI09G05820, OMERI03G28460, OMERI04G24470, OMERI04G11410, OMERI08G02120, OMERI11G17330, OMERI01G32620, OMERI04G18500, OMERI01G09460, OMERI05G11480, OMERI08G18260, OMERI11G01710, OMERI07G22780, OMERI04G09840, OMERI02G13110, OMERI12G10210, OMERI11G16980, OMERI02G07690, OMERI08G17760, OMERI04G20090, OMERI02G01390, OMERI10G08080, OMERI01G36800, OMERI07G03170, OMERI05G17390,
OMERI10G06260, OMERI12G15000, OMERI03G16700, OMERI11G04860, OMERI03G12920, OMERI07G02960, OMERI01G29420, OMERI07G21540, OMERI01G15260, OMERI06G06530, OMERI01G11590, OMERI02G10630, OMERI11G11040, OMERI02G18160, OMERI01G03190, OMERI09G05140, OMERI08G00320, OMERI04G14860, OMERI02G18570, OMERI05G15500, OMERI03G19860, OMERI01G18380, OMERI12G10420, OMERI05G22110, OMERI06G01710,
OMERI06G25410, OMERI06G16720, OMERI01G23070, OMERI08G12860, OMERI12G06320, OMERI07G06390, OMERI09G05920, TRNA_479, OMERI04G05800, OMERI08G18920, OMERI06G19280, OMERI06G09720, OMERI07G02730, OMERI05G23360, OMERI03G12630, OMERI02G31110, OMERI02G33190, OMERI07G22990, OMERI01G24060, OMERI09G11410, OMERI02G16720, OMERI06G18470, OMERI06G09010, OMERI07G19190, OMERI12G10300,
OMERI11G13740, OMERI07G21570, OMERI05G03990, OMERI05G12970, OMERI08G02760, OMERI04G09670, OMERI07G11260, OMERI07G09350, OMERI01G12560, OMERI11G14090, OMERI04G05360, OMERI12G12180, OMERI03G37690, OMERI04G09300, OMERI07G06760, OMERI01G34850, OMERI10G01950, OMERI02G06030, OMERI03G19190, OMERI06G04330, OMERI01G19750, OMERI02G23650, OMERI05G13280, OMERI06G13610, OMERI02G22720,
OMERI05G02580, OMERI06G20700, OMERI08G00410, OMERI09G06540, OMERI02G13660, OMERI06G26800, OMERI03G13930, OMERI05G14690, OMERI05G15960, OMERI03G15940, OMERI10G00510, OMERI05G07340, OMERI07G08320, OMERI09G15120, TRNA_243, OMERI10G01510, OMERI02G21760, OMERI09G06840, OMERI01G04860, OMERI02G30770, OMERI03G25860, OMERI08G09820, OMERI06G18110, OMERI01G31070, OMERI07G07670,
OMERI02G30460, OMERI06G26230, OMERI01G04520, NCRNA_7066, OMERI07G16080, OMERI06G22590, OMERI10G14750, OMERI07G00950, NCRNA_525, OMERI02G09590, OMERI03G37960, TRNA_191, OMERI05G05120, OMERI01G10060, OMERI02G03480, OMERI09G03480, OMERI05G05880, OMERI02G02450, OMERI03G18400, OMERI05G07260, OMERI09G12770, OMERI03G33170, OMERI05G14640, OMERI02G32260, OMERI07G09610,
OMERI04G15820, OMERI01G01410, OMERI01G03350, OMERI05G12590, OMERI02G15350, OMERI06G06050, OMERI02G13500, OMERI03G04710, OMERI03G11830, OMERI04G22700, OMERI07G20720, OMERI05G05860, OMERI12G12070, OMERI02G23420, OMERI06G01700, OMERI04G16160, OMERI06G25980, OMERI03G36450, OMERI02G01000, NCRNA_890, OMERI06G17990, TRNA_64, TRNA_100, OMERI03G17440, OMERI02G20390,
OMERI03G20290, OMERI11G14240, OMERI11G16310, OMERI04G07700, OMERI03G17460, OMERI04G18690, OMERI05G21430, OMERI03G27710, OMERI06G10800, OMERI02G25910, OMERI03G35140, OMERI08G12360, OMERI03G16250, OMERI03G06590, OMERI05G12360, OMERI07G00780, OMERI01G17600, OMERI08G02190, OMERI02G20970, OMERI05G16340, OMERI02G35370, OMERI01G27780, OMERI08G15700, OMERI08G05860, OMERI08G15460,
OMERI09G07990, OMERI01G36130, OMERI03G35660, OMERI03G34580, OMERI12G05790, OMERI06G23650, OMERI12G12050, OMERI12G01880

Regulon: OMERI05G11540 targets
